Biosynthesis of various plant secondary metabolites - Pseudomonas izuensis
KEGG pathway piz00999
Organism: Pseudomonas izuensis (Prokaryotes > Bacteria > other Gammaproteobacteria > Pseudomonas)
Genes are placed on KEGG's reference pathway by orthology. The organism may not use every step.
Class: Metabolism > Biosynthesis of other secondary metabolites

## Reactions
  L-Methionine => S-Adenosyl-L-methionine. Orthophosphate + Diphosphate + S-Adenosyl-L-methionine <=> ATP + L-Methionine + H2O (R00177, EC 2.5.1.6). Catalysed by S-adenosylmethionine synthetase: LAB08_R56600.
  cis-beta-D-Glucosyl-2-hydroxycinnamate => cis-2-Hydroxycinnamate. cis-beta-D-Glucosyl-2-hydroxycinnamate + H2O <=> cis-2-Hydroxycinnamate + D-Glucose (R04998, EC 3.2.1.21). Catalysed by beta-glucosidase: bglX (LAB08_R12270).
  3-Dehydroshikimate => 3,5-Dehydroshikimate. 3-Dehydroshikimate + NADP+ <=> 3,5-Dehydroshikimate + NADPH + H+ (R12885, EC 1.1.1.25). Catalysed by shikimate dehydrogenase: aroE (LAB08_R00220).
